Organism: Ananas comosus
Source: MapMan bin assignment (PLAZA 5.0)

Genes assigned to this bin (2):
- Aco000891
- Aco023484

MapMan bin: Cell wall organisation > cutin and suberin > cuticular lipid formation > acyl-reduction pathway > fatty acyl CoA reductase
Identifier: 21.9.1.6.1
Parent bin: Cell wall organisation > cutin and suberin > cuticular lipid formation > acyl-reduction pathway
